A KEGG organism pathway
Organism: Staphylococcus simulans (Prokaryotes > Bacteria > Bacilli > Staphylococcus)
Derived from the reference map by orthology, which does not show that the pathway is active here.

Genes:
* recJ (AL483_03695): single-stranded-DNA-specific exonuclease RecJ [K07462; EC 3.1.-.-]
* AL483_01880: single-stranded DNA-binding protein [K03111]
* AL483_09735: single-stranded DNA-binding protein [K03111]
* AL483_09870: DNA replication and repair protein RecF [K03629]
* recO (AL483_03990): DNA repair protein RecO [K03584]
* AL483_09340: recombination protein RecR [K06187]
* recA (AL483_05315): recombinase RecA [K03553]
* AL483_03465: DNA polymerase I [K02335; EC 2.7.7.7]
* AL483_03665: Holliday junction branch migration protein RuvA [K03550]
* AL483_03670: Holliday junction branch migration DNA helicase RuvB [K03551; EC 5.6.2.4]
* AL483_05665: DNA helicase RecG [K03655; EC 5.6.2.4]
* AL483_03775: ATP-dependent RecD-like DNA helicase [K03581; EC 3.1.11.5]
* AL483_03410: DNA polymerase III subunit alpha [K02337; EC 2.7.7.7]
* polC (AL483_05460): PolC-type DNA polymerase III [K03763; EC 2.7.7.7]
* AL483_09860: DNA polymerase III subunit beta [K02338; EC 2.7.7.7]
* AL483_09350: DNA polymerase III subunit gamma/tau [K02343; EC 2.7.7.7]
* AL483_03885: DNA polymerase III subunit delta [K02340; EC 2.7.7.7]
* AL483_09305: DNA polymerase III subunit delta' [K02341; EC 2.7.7.7]
* AL483_02455: DNA polymerase III subunit epsilon [K02342; EC 2.7.7.7]
* AL483_06080: DNA polymerase III subunit epsilon [K02342; EC 2.7.7.7]
* AL483_05815: primosomal protein N' [K04066; EC 5.6.2.4]

This pathway is Homologous recombination - Staphylococcus simulans.
KEGG pathway ssif03440
Class: Genetic Information Processing > Replication and repair
